MapMan bin: Protein biosynthesis > translation termination > ribosome recycling factor (RLI/ABCE)
Species: Vaccinium macrocarpon
Database: MapMan bin assignment (PLAZA 5.0)
Identifier: 17.6.1
Parent bin: Protein biosynthesis > translation termination

Genes assigned to this bin (2):
- vmacro18679
- vmacro21115
